Non-phosphorylated Entner-Doudoroff pathway in Bacillus selenitireducens MLS10

Genome GCF_000093085.1 (Bacilli); 8 of 11 orthologous groups present.

- Gdh, Glucose 1-dehydrogenase (COG1063; EC 1.1.1.47): BSEL_RS03185 (WP_013171564.1, 349 aa), BSEL_RS09315 (WP_013172749.1, 346 aa)
- Gld, Glucose 1-dehydrogenase (COG2303; EC 1.1.5.9): BSEL_RS00930 (WP_013171143.1, 561 aa)
- Gnl, Gluconolactonase (COG3386; EC 3.1.1.17): BSEL_RS02715 (WP_013171482.1, 287 aa)
- GntF, Gluconate kinase (COG1070; EC 2.7.1.12): BSEL_RS14365 (WP_013173729.1, 498 aa), BSEL_RS15080 (WP_269815734.1, 163 aa)
- CutA, Glyceraldehyde dehydrogenase large chain (COG1529; EC 1.2.99.8): BSEL_RS03075 (WP_013171541.1, 763 aa)
- CutB, Glyceraldehyde dehydrogenase medium chain (COG1319; EC 1.2.99.8): BSEL_RS03070 (WP_013171540.1, 282 aa)
- CutC, Glyceraldehyde dehydrogenase small chain (COG2080; EC 1.2.99.8): BSEL_RS03080 (WP_013171542.1, 177 aa)
- GarK, Glycerate 2-kinase (COG1929; EC 2.7.1.165): BSEL_RS14265 (WP_013173709.1, 382 aa)
Not found in this genome: GntK (COG3265), Gad (COG4948), GckA (COG2379)
